LPS core biosynthesis in Trichloromonas acetexigens

Class: Bacterial outer membrane biogenesis. Proteins placed by automatic annotation (unreviewed entries).

Member: lipid IVA 3-deoxy-D-manno-octulosonic acid transferase (EC 2.4.99.12). Genes: FL622_06105 (A0A550JHR7)
  lipid IVA (E. coli) + CMP-3-deoxy-beta-D-manno-octulosonate = alpha-Kdo-(2->6)-lipid IVA (E. coli) + CMP + H(+) [RHEA:28066]
Other members. Genes: rfaP (FL622_06070, A0A550JHQ4)
